Mycolic acid biosynthesis - Sulfobacillus thermotolerans
KEGG pathway sthr00074
Organism: Sulfobacillus thermotolerans (Prokaryotes > Bacteria > Clostridia > Sulfobacillus)
Derived from the reference map by orthology, which does not show that the pathway is active here.
Class: Metabolism > Lipid metabolism

Mycolic acids are alpha-alkyl, beta-hydroxy long-chain fatty acids, which are essential components of the cell walls of mycobacteria and related bacteria such as Nocardia and Rhodococcus. The structures of mycolic acids are composed of a meromycolic chain and an alpha-branch. Functional groups and carbon chain lengths vary depending on the genus, species and strain levels of bacteria. Corynebacteria also synthesize mycolic acids, called corynomycolic acids, which are shorter and less modified than mycobacterial mycolic acids. In mycobacteria, the biosynthetic pathway starts with de novo synthesis and elongation of fatty acids by FAS I and FAS II, respectively. FAS II products undergo further elongation, desaturation and modification to produce meromycolic acids, while carboxylation of very-long-chain acyl-CoA further elongated by FAS I yields carboxyacyl-CoA (alpha-branch). Mycolic beta-ketoester formed by condensation of the activated meromycolic chain and the carboxylated acyl chain, upon reduction, leads to the mature mycolate, TMM (trehalose monomycolate). Mycolyltransferase (Ag85) then catalyzes the transfer of a mycolate from TMM to the cell wall arabinogalactan and to other TMMs to form mAGP and TDM (trehalose dimycolate), respectively.

## Reactions
Malonyl-CoA + Acyl-carrier protein => Malonyl-[acyl-carrier protein]. Malonyl-CoA + Acyl-carrier protein <=> CoA + Malonyl-[acyl-carrier protein] (R01626, EC 2.3.1.39). Catalysed by [acyl-carrier-protein] S-malonyltransferase: BXT84_11715.
Apo-[acyl-carrier protein] => Acyl-carrier protein. CoA + Apo-[acyl-carrier protein] <=> Adenosine 3',5'-bisphosphate + Acyl-carrier protein (R01625, EC 2.7.8.7). Catalysed by holo-[acyl-carrier protein] synthase: BXT84_08485.

## Other genes on the map
BXT84_11725: acyl carrier protein [K02078]
BXT84_13860: fatty acid desaturase [K03921; EC 1.14.19.2, 1.14.19.11, 1.14.19.26]
